A KEGG organism pathway
Organism: Mycoplasma haemofelis Langford 1 (Prokaryotes > Bacteria > Mycoplasmatota > Mycoplasma)
Derived from the reference map by orthology, which does not show that the pathway is active here.
Only part of this genome's gene assignments is listed here.

[Reactions]
* D-Glucose 6-phosphate <=> D-Fructose 6-phosphate (R00771, EC 5.3.1.9). Catalysed by glucose-6-phosphate isomerase: pgi (HF1_00100).
* alpha,alpha-Trehalose => alpha,alpha'-Trehalose 6-phosphate. alpha,alpha-Trehalose + Protein N(pi)-phospho-L-histidine <=> alpha,alpha'-Trehalose 6-phosphate + Protein histidine (R02780, EC 2.7.1.201). Catalysed by sugar PTS system EIIA component: crr (HF1_00080).
* Maltose => Maltose 6'-phosphate. Protein N(pi)-phospho-L-histidine + Maltose <=> Protein histidine + Maltose 6'-phosphate (R04111, EC 2.7.1.208). Catalysed by sugar PTS system EIIA component: crr.

The pathway described above: Starch and sucrose metabolism - Mycoplasma haemofelis Langford 1
KEGG pathway mha00500
Class: Metabolism > Carbohydrate metabolism
